Pyruvate metabolism - Hippoglossus hippoglossus (Atlantic halibut)
KEGG pathway hhip00620
Organism: Hippoglossus hippoglossus (Atlantic halibut) (Eukaryotes > Animals > Fishes > other Teleostei)
The steps and any description are KEGG's general ones. This genome's genes are matched to them by orthology.
Class: Metabolism > Carbohydrate metabolism

Pyruvate oxidation, pyruvate => acetyl-CoA (module M00307, complete in this genome):
1) Pyruvate + Thiamin diphosphate => 2-(alpha-Hydroxyethyl)thiamine diphosphate. Pyruvate + Thiamin diphosphate <=> 2-(alpha-Hydroxyethyl)thiamine diphosphate + CO2 (R00014, EC 1.2.4.1). Catalysed by pyruvate dehydrogenase E1 component subunit alpha: pdha1b (117753573), pdha1a (117774892); pyruvate dehydrogenase E1 component subunit beta: pdhb (117760978).
2) 2-(alpha-Hydroxyethyl)thiamine diphosphate + Enzyme N6-(lipoyl)lysine <=> [Dihydrolipoyllysine-residue acetyltransferase] S-acetyldihydrolipoyllysine + Thiamin diphosphate (R03270, EC 1.2.4.1). Catalysed by pyruvate dehydrogenase E1 component subunit alpha: pdha1b, pdha1a; pyruvate dehydrogenase E1 component subunit beta: pdhb.
3) [Dihydrolipoyllysine-residue acetyltransferase] S-acetyldihydrolipoyllysine <=> Acetyl-CoA + Enzyme N6-(dihydrolipoyl)lysine. Acetyl-CoA + Enzyme N6-(dihydrolipoyl)lysine <=> CoA + [Dihydrolipoyllysine-residue acetyltransferase] S-acetyldihydrolipoyllysine (R02569, EC 2.3.1.12). Catalysed by pyruvate dehydrogenase E2 component (dihydrolipoyllysine-residue acetyltransferase): dlat (117774601).
- Alternative to steps 1-3: Pyruvate => Acetyl-CoA. Pyruvate + CoA + NAD+ <=> Acetyl-CoA + CO2 + NADH + H+ (R00209, EC 1.2.1.104). Catalysed by pyruvate dehydrogenase E1 component subunit alpha: pdha1b, pdha1a; pyruvate dehydrogenase E1 component subunit beta: pdhb; dihydrolipoyl dehydrogenase: dldh (117763089); pyruvate dehydrogenase E2 component (dihydrolipoyllysine-residue acetyltransferase): dlat.
4) Enzyme N6-(dihydrolipoyl)lysine <=> Enzyme N6-(lipoyl)lysine. Enzyme N6-(dihydrolipoyl)lysine + NAD+ <=> Enzyme N6-(lipoyl)lysine + NADH + H+ (R07618, EC 1.8.1.4). Catalysed by dihydrolipoyl dehydrogenase: dldh.

Further reactions:
- (S)-Malate <=> Pyruvate + CO2. (S)-Malate + NADP+ <=> Pyruvate + CO2 + NADPH + H+ (R00216, EC 1.1.1.40). Catalysed by malate dehydrogenase (oxaloacetate-decarboxylating)(NADP+): me3 (117754547), me1 (117777377).
- Oxaloacetate <=> (S)-Malate. (S)-Malate + NAD+ <=> Oxaloacetate + NADH + H+ (R00342, EC 1.1.1.37). Catalysed by malate dehydrogenase: mdh1ab (117775280), 117764310, 117764363; malate dehydrogenase: mdh2 (117776389).
- Phosphoenolpyruvate => Pyruvate. ATP + Pyruvate <=> ADP + Phosphoenolpyruvate (R00200, EC 2.7.1.40). Catalysed by pyruvate kinase: pkma (117759628), 117762874, pklr (117777192).
- Acetyl phosphate => Acetate. Acetyl phosphate + H2O <=> Acetate + Orthophosphate (R00317, EC 3.6.1.7). Catalysed by acylphosphatase: 117776057, 117756616.
- Acetate <=> Acetyl adenylate. ATP + Acetate <=> Diphosphate + Acetyl adenylate (R00316, EC 6.2.1.1). Catalysed by acetyl-CoA synthetase: 117775434, 117758164, acss2l (117777651), acss2 (117764995).
- Acetyl adenylate <=> Acetyl-CoA. Acetyl adenylate + CoA <=> AMP + Acetyl-CoA (R00236, EC 6.2.1.1). Catalysed by acetyl-CoA synthetase: 117775434, 117758164, acss2l, acss2.
- Acetyl-CoA => Acetoacetyl-CoA. 2 Acetyl-CoA <=> CoA + Acetoacetyl-CoA (R00238, EC 2.3.1.9). Catalysed by acetyl-CoA C-acetyltransferase: acat1 (117774364), acat2 (117758115).
- (S)-Malate <=> Pyruvate. (S)-Malate + NAD+ <=> Pyruvate + CO2 + NADH + H+ (R00214, EC 1.1.1.38). Catalysed by malate dehydrogenase (oxaloacetate-decarboxylating): me2 (117768431).
- Pyruvate => Oxaloacetate. ATP + Pyruvate + HCO3- <=> ADP + Orthophosphate + Oxaloacetate (R00344, EC 6.4.1.1). Catalysed by pyruvate carboxylase: pcxb (117752237).
- Acetyl-CoA => Malonyl-CoA. ATP + Acetyl-CoA + HCO3- <=> ADP + Orthophosphate + Malonyl-CoA (R00742, EC 6.4.1.2). Catalysed by acetyl-CoA carboxylase / biotin carboxylase 2: acacb (117767659); acetyl-CoA carboxylase / biotin carboxylase 1: acaca (117774475).
- (R)-Lactate => Pyruvate. (R)-Lactate + 2 Ferricytochrome c <=> Pyruvate + 2 Ferrocytochrome c + 2 H+ (R00197, EC 1.1.2.4). Catalysed by D-lactate dehydrogenase (cytochrome): ldhd (117763513).
- Phosphoenolpyruvate => Pyruvate. Nucleoside triphosphate + Pyruvate <=> NDP + Phosphoenolpyruvate (R02320, EC 2.7.1.40). Catalysed by pyruvate kinase: pkma, 117762874, pklr.
- Oxaloacetate <=> Phosphoenolpyruvate. GTP + Oxaloacetate <=> GDP + Phosphoenolpyruvate + CO2 (R00431, EC 4.1.1.32). Catalysed by phosphoenolpyruvate carboxykinase (GTP): pck2 (117753963), pck1 (117761378).
- Oxaloacetate <=> Phosphoenolpyruvate. ITP + Oxaloacetate <=> IDP + Phosphoenolpyruvate + CO2 (R00726, EC 4.1.1.32). Catalysed by phosphoenolpyruvate carboxykinase (GTP): pck2, pck1.
- (S)-Malate <=> Fumarate. (S)-Malate <=> Fumarate + H2O (R01082, EC 4.2.1.2). Catalysed by fumarate hydratase, class II: fh (117760820).
- (S)-Lactate <=> Pyruvate. (S)-Lactate + NAD+ <=> Pyruvate + NADH + H+ (R00703, EC 1.1.1.27). Catalysed by L-lactate dehydrogenase: ldhba (117757358), ldha (117763572), 117763602.
- Ethanol <=> Acetaldehyde. Ethanol + NADP+ <=> Acetaldehyde + NADPH + H+ (R00746, EC 1.1.1.2). Catalysed by alcohol dehydrogenase (NADP+): akr1a1b (117759761), akr1a1a (117767261).
- Acetaldehyde <=> Acetate. Acetaldehyde + NAD+ + H2O <=> Acetate + NADH + H+ (R00710, EC 1.2.1.3). Catalysed by aldehyde dehydrogenase (NAD+): aldh16a1 (117766166), 117773416, aldh3a2b (117774509), 117776925; aldehyde dehydrogenase family 9 member A1: aldh9a1a.1 (117759770), aldh9a1b (117778156); aldehyde dehydrogenase family 7 member A1: aldh7a1 (117760379).
- Ethanol <=> Acetaldehyde. Ethanol + NAD+ <=> Acetaldehyde + NADH + H+ (R00754, EC 1.1.1.1). Catalysed by S-(hydroxymethyl)glutathione dehydrogenase / alcohol dehydrogenase: 117769505, 117769545, 117756627, 117756629.
- (R)-S-Lactoylglutathione => (R)-Lactate. (R)-S-Lactoylglutathione + H2O <=> Glutathione + (R)-Lactate (R01736, EC 3.1.2.6). Catalysed by hydroxyacylglutathione hydrolase: hagh (117766410).
- (R)-Lactaldehyde <=> Methylglyoxal. (R)-Lactaldehyde + NAD+ <=> Methylglyoxal + NADH + H+ (R02527, EC 1.1.1.79). Catalysed by glyoxylate/hydroxypyruvate reductase: grhpra (117769138), grhprb (117770908).
- (R)-S-Lactoylglutathione <=> Methylglyoxal. (R)-S-Lactoylglutathione <=> Glutathione + Methylglyoxal (R02530, EC 4.4.1.5). Catalysed by lactoylglutathione lyase: 117753679.

Compounds on the reference map, across all species:
Pyruvate; Acetyl-CoA; Acetate; Oxaloacetate; Succinate; Formate; Thiamin diphosphate; Phosphoenolpyruvate; Malonyl-CoA; Acetaldehyde; Fumarate; (S)-Malate; (S)-Lactate; Acetyl phosphate; (R)-Lactate; Acetoacetyl-CoA; (S)-Lactaldehyde; Ethanol; Methylglyoxal; (R)-Lactaldehyde; (R)-2-Hydroxybutane-1,2,4-tricarboxylate; (R)-2-Ethylmalate; alpha-Isopropylmalate; Acetylenedicarboxylate; (R)-S-Lactoylglutathione; 2-Hydroxyethylenedicarboxylate; 2-(alpha-Hydroxyethyl)thiamine diphosphate; Acetyl adenylate; 2-Propylmalate; Enzyme N6-(lipoyl)lysine; Enzyme N6-(dihydrolipoyl)lysine; [Dihydrolipoyllysine-residue acetyltransferase] S-acetyldihydrolipoyllysine

Modules complete in this genome:
- Pyruvate oxidation, pyruvate => acetyl-CoA (M00307)

Related pathways:
- Glycolysis / Gluconeogenesis; Citrate cycle (TCA cycle); Fatty acid biosynthesis; Alanine, aspartate and glutamate metabolism; Glycine, serine and threonine metabolism; Valine, leucine and isoleucine biosynthesis; Glyoxylate and dicarboxylate metabolism; Propanoate metabolism; Butanoate metabolism; Nicotinate and nicotinamide metabolism
